Lipoic acid metabolism - Taurinivorans muris
KEGG pathway tmur00785
Organism: Taurinivorans muris (Prokaryotes > Bacteria > Thermodesulfobacteriota > Taurinivorans)
Genes are placed on KEGG's reference pathway by orthology. The organism may not use every step.
Class: Metabolism > Metabolism of cofactors and vitamins

Glycine cleavage system (module M00621, complete in this genome)
Step 1: Glycine + Lipoylprotein <=> [Protein]-S8-aminomethyldihydrolipoyllysine + CO2 (R03425, EC 1.4.4.2). Catalysed by glycine cleavage system P protein (glycine dehydrogenase) subunit 1: gcvPA (JBF11_01005); glycine cleavage system P protein (glycine dehydrogenase) subunit 2: gcvPB (JBF11_01000).
Step 2: [Protein]-S8-aminomethyldihydrolipoyllysine + Tetrahydrofolate <=> Dihydrolipoylprotein + 5,10-Methylenetetrahydrofolate + Ammonia (R04125, EC 2.1.2.10). Catalysed by glycine cleavage system T protein (aminomethyltransferase): gcvT (JBF11_01015).
Step 3: Dihydrolipoylprotein <=> Lipoylprotein. Dihydrolipoylprotein + NAD+ <=> Lipoylprotein + NADH + H+ (R03815, EC 1.8.1.4). Catalysed by dihydrolipoyl dehydrogenase: lpdA (JBF11_08105).
Step 4: From the substrate of step 2: Glycine + Tetrahydrofolate => Ammonia + 5,10-Methylenetetrahydrofolate. Glycine + Tetrahydrofolate + NAD+ <=> 5,10-Methylenetetrahydrofolate + Ammonia + CO2 + NADH + H+ (R01221, EC 1.4.1.27). Catalysed by glycine cleavage system P protein (glycine dehydrogenase) subunit 1: gcvPA; glycine cleavage system P protein (glycine dehydrogenase) subunit 2: gcvPB; dihydrolipoyl dehydrogenase: lpdA; glycine cleavage system T protein (aminomethyltransferase): gcvT; glycine cleavage system H protein: gcvH (JBF11_01010), gcvH (JBF11_08120).

Further reactions
* Enzyme N6-(dihydrolipoyl)lysine <=> Enzyme N6-(lipoyl)lysine. Enzyme N6-(dihydrolipoyl)lysine + NAD+ <=> Enzyme N6-(lipoyl)lysine + NADH + H+ (R07618, EC 1.8.1.4). Catalysed by dihydrolipoyl dehydrogenase: lpdA.
* (R)-Lipoate => Lipoyl-AMP. ATP + (R)-Lipoate <=> Diphosphate + Lipoyl-AMP (R07770, EC 6.3.1.20). Catalysed by lipoate---protein ligase: JBF11_01090.
* Octanoic acid => [Lipoyl-carrier protein E2]-N6-octanoyl-L-lysine. ATP + Octanoic acid + Lipoyl-carrier protein E2 <=> [Lipoyl-carrier protein E2]-N6-octanoyl-L-lysine + AMP + Diphosphate (R12429, EC 6.3.1.20). Catalysed by lipoate---protein ligase: JBF11_01090.
* (R)-Lipoate => Lipoylprotein. ATP + (R)-Lipoate + Glycine cleavage system H <=> Lipoylprotein + AMP + Diphosphate (R12433, EC 6.3.1.20). Catalysed by lipoate---protein ligase: JBF11_01090.
* Dihydrolipoate => Dihydrolipoyl-AMP. ATP + Dihydrolipoate <=> Dihydrolipoyl-AMP + Diphosphate (R12434). Catalysed by lipoate---protein ligase: JBF11_01090.
* (R)-Lipoate => Enzyme N6-(lipoyl)lysine. ATP + (R)-Lipoate + Lipoyl-carrier protein E2 <=> Enzyme N6-(lipoyl)lysine + AMP + Diphosphate (R12449, EC 6.3.1.20). Catalysed by lipoate---protein ligase: JBF11_01090.

Modules complete in this genome
* Glycine cleavage system (M00621)
* Pyruvate oxidation, pyruvate => acetyl-CoA (M00307)
